Predicted complex GH2-METAP1-TCERG1
Organism: Homo sapiens
Complex Portal accession: CPX-12111

Components:
- TCERG1 (Transcription elongation regulator 1, UniProt O14776)
- GH2 (Growth hormone variant, UniProt P01242)
- METAP1 (Methionine aminopeptidase 1, UniProt P53582)

hu.MAP: huMAP3_00952.1
Evidence: machine learning method evidence used in automatic assertion (ECO:0008004)